Protein neddylation in Colletotrichum tanaceti

Class: Protein modification. Proteins placed by automatic annotation (unreviewed entries).

Other members. Genes: nae1 (CTA1_39, A0A4U6XHL4), uba3 (CTA1_7728, A0A4V6DHM7)
